L-kynurenine degradation in Tricholomella constricta

Class: Amino-acid degradation. Proteins placed by automatic annotation (unreviewed entries).

Sub-pathway: L-alanine and anthranilate from L-kynurenine
Step 1 of 1: kynureninase (EC 3.7.1.3). Genes: BNA5 (D9615_003880, A0A8H5HCS7)
  3-hydroxy-L-kynurenine + H2O = 3-hydroxyanthranilate + L-alanine + H(+) [RHEA:25143]
  L-kynurenine + H2O = anthranilate + L-alanine + H(+) [RHEA:16813]
